Vesicle trafficking > post-Golgi trafficking > vesicle tethering > Golgin-mediated tethering > golgin (GC5/TMF)
Erigeron canadensis, MapMan bin assignment (PLAZA 5.0)

Identifier: 22.3.4.10.6
Parent bin: Vesicle trafficking > post-Golgi trafficking > vesicle tethering > Golgin-mediated tethering

Genes assigned to this bin (3):
- ECA232G1585
- ECA234G0658
- ECA247G0039
